# Predicted complex INTS12-INTS4-METTL13
Organism: Homo sapiens
Complex Portal accession: CPX-24736

Components:
1. METTL13 (eEF1A lysine and N-terminal methyltransferase, UniProt Q8N6R0)
2. INTS12 (Integrator complex subunit 12, UniProt Q96CB8)
3. INTS4 (Integrator complex subunit 4, UniProt Q96HW7)

hu.MAP: huMAP3_06914.1
Evidence: machine learning method evidence used in automatic assertion (ECO:0008004)